Organism: Citrus sinensis
Source: PlantRegMap
Method: promoter scan with the factor's binding motif, no further support

Genes with the motif in their promoter (170):
orange1.1g000727m.g, orange1.1g001495m.g, orange1.1g001897m.g, orange1.1g002402m.g, orange1.1g002761m.g, orange1.1g002858m.g, orange1.1g004943m.g, orange1.1g005554m.g, orange1.1g006255m.g, orange1.1g006399m.g, orange1.1g006741m.g, orange1.1g008020m.g, orange1.1g008048m.g, orange1.1g008150m.g, orange1.1g008310m.g, orange1.1g009038m.g, orange1.1g009191m.g, orange1.1g009209m.g, orange1.1g009348m.g, orange1.1g009437m.g, orange1.1g009630m.g, orange1.1g009772m.g, orange1.1g009900m.g, orange1.1g010379m.g, orange1.1g010427m.g,
orange1.1g010695m.g, orange1.1g010779m.g, orange1.1g010928m.g, orange1.1g011057m.g, orange1.1g011147m.g, orange1.1g011600m.g, orange1.1g011687m.g, orange1.1g011954m.g, orange1.1g012090m.g, orange1.1g012216m.g, orange1.1g012622m.g, orange1.1g012925m.g, orange1.1g013905m.g, orange1.1g014509m.g, orange1.1g015429m.g, orange1.1g015949m.g, orange1.1g016393m.g, orange1.1g016531m.g, orange1.1g016651m.g, orange1.1g017247m.g, orange1.1g018042m.g, orange1.1g018668m.g, orange1.1g018804m.g, orange1.1g018860m.g, orange1.1g019200m.g,
orange1.1g019342m.g, orange1.1g019931m.g, orange1.1g020485m.g, orange1.1g021420m.g, orange1.1g021920m.g, orange1.1g022248m.g, orange1.1g022805m.g, orange1.1g023715m.g, orange1.1g023734m.g, orange1.1g023810m.g, orange1.1g023984m.g, orange1.1g024274m.g, orange1.1g024472m.g, orange1.1g024609m.g, orange1.1g024836m.g, orange1.1g024869m.g, orange1.1g024901m.g, orange1.1g025001m.g, orange1.1g025478m.g, orange1.1g025798m.g, orange1.1g025878m.g, orange1.1g025983m.g, orange1.1g026011m.g, orange1.1g026047m.g, orange1.1g027114m.g,
orange1.1g027132m.g, orange1.1g027190m.g, orange1.1g027621m.g, orange1.1g028325m.g, orange1.1g028436m.g, orange1.1g028975m.g, orange1.1g029778m.g, orange1.1g030446m.g, orange1.1g031404m.g, orange1.1g031534m.g, orange1.1g031738m.g, orange1.1g031862m.g, orange1.1g032293m.g, orange1.1g032337m.g, orange1.1g032383m.g, orange1.1g032802m.g, orange1.1g033356m.g, orange1.1g033470m.g, orange1.1g033931m.g, orange1.1g033977m.g, orange1.1g034097m.g, orange1.1g034615m.g, orange1.1g034766m.g, orange1.1g035264m.g, orange1.1g035505m.g,
orange1.1g035774m.g, orange1.1g035910m.g, orange1.1g036775m.g, orange1.1g037218m.g, orange1.1g037261m.g, orange1.1g037504m.g, orange1.1g037681m.g, orange1.1g037939m.g, orange1.1g038042m.g, orange1.1g038148m.g, orange1.1g038327m.g, orange1.1g038528m.g, orange1.1g038644m.g, orange1.1g038677m.g, orange1.1g038991m.g, orange1.1g039056m.g, orange1.1g039288m.g, orange1.1g039357m.g, orange1.1g039377m.g, orange1.1g039532m.g, orange1.1g039571m.g, orange1.1g039650m.g, orange1.1g039837m.g, orange1.1g040110m.g, orange1.1g040176m.g,
orange1.1g041046m.g, orange1.1g041106m.g, orange1.1g041699m.g, orange1.1g042342m.g, orange1.1g042433m.g, orange1.1g042647m.g, orange1.1g042694m.g, orange1.1g042802m.g, orange1.1g042942m.g, orange1.1g043024m.g, orange1.1g043029m.g, orange1.1g043113m.g, orange1.1g043412m.g, orange1.1g043488m.g, orange1.1g043550m.g, orange1.1g043613m.g, orange1.1g043775m.g, orange1.1g043801m.g, orange1.1g043931m.g, orange1.1g043968m.g, orange1.1g044150m.g, orange1.1g044190m.g, orange1.1g044255m.g, orange1.1g044317m.g, orange1.1g044587m.g,
orange1.1g044751m.g, orange1.1g044933m.g, orange1.1g044991m.g, orange1.1g045022m.g, orange1.1g045166m.g, orange1.1g045649m.g, orange1.1g045703m.g, orange1.1g045822m.g, orange1.1g045953m.g, orange1.1g046034m.g, orange1.1g046266m.g, orange1.1g046286m.g, orange1.1g046829m.g, orange1.1g047045m.g, orange1.1g047165m.g, orange1.1g047649m.g, orange1.1g047704m.g, orange1.1g048123m.g, orange1.1g048244m.g, orange1.1g048400m.g

Regulon: orange1.1g021188m.g targets
